A KEGG organism pathway
Organism: Geobacillus thermodenitrificans (Prokaryotes > Bacteria > Bacilli > Geobacillus)
The steps and any description are KEGG's general ones. This genome's genes are matched to them by orthology.

Genes
- eno (GTNG_3003): Enolase [K01689; EC 4.2.1.11]
- GTNG_1123: Polynucleotide phosphorylase PNPase [K00962; EC 2.7.7.8]
- GTNG_2998: Ribonuclease R [K12573; EC 3.1.13.1]
- GTNG_0201: ATP-dependent RNA helicase, DEAD/DEAH box family [K05592; EC 5.6.2.7]
- recQ (GTNG_2181): ATP-dependent DNA helicase RecQ [K03654; EC 5.6.2.4]
- rho (GTNG_3327): Rho Factor [K03628]
- GTNG_1151: HDIG/HD/KH domain protein [K18682; EC 3.1.-.-]
- GTNG_0917: Zn-dependent hydrolase [K12574; EC 3.1.-.-]
- GTNG_1132: Zn-dependent hydrolase [K12574; EC 3.1.-.-]
- GTNG_2664: 6-phospho-1-fructokinase [K00850; EC 2.7.1.11]
- dnaK (GTNG_2440): Heat-shock protein DnaK [K04043]
- groEL (GTNG_0223): GroEL [K04077; EC 5.6.1.7]
- GTNG_1168: Host factor-1 protein [K03666]

This pathway is RNA degradation - Geobacillus thermodenitrificans.
KEGG pathway gtn03018
Class: Genetic Information Processing > Folding, sorting and degradation
